Organism: Physcomitrium patens
Source: MapMan bin assignment (MapMan store resource 542)

Genes assigned to this bin (1):
- pp3c12_24890v3.1

MapMan bin: Coenzyme metabolism > chlorophyll metabolism > chlorophyll biosynthesis > Mg-protoporphyrin IX O-methyltransferase (CHLM)
Identifier: 7.13.1.2
Parent bin: Coenzyme metabolism > chlorophyll metabolism > chlorophyll biosynthesis
